Organism: Chondrus crispus
Source: MapMan bin assignment (Mercator4 X4, Ensembl Plants 39)

Genes assigned to this bin (1):
- CHC_T00002326001 (hypothetical protein)

MapMan bin: RNA processing > RNA decay > deadenylation-dependent mechanism > mRNA deadenylation > CCR4-NOT complex > CCR4 deadenylase component
Identifier: 16.8.3.1.2.1
Parent bin: RNA processing > RNA decay > deadenylation-dependent mechanism > mRNA deadenylation > CCR4-NOT complex
